Flower development

Organism: Asparagus officinalis
Source: Plant Reactome R-AOF-9609102; GO: flower development (GO:0009908)

Inferred computationally, by protein orthology, from the curated rice pathway; names of forms and residue numbers follow that pathway's proteins.

Parent pathway: Reproductive structure development

Steps (the source gives no order):

Step 1. Translocation of FDML1:FDML2 heterodimer
Equation: FDML1:FDML2 heterodimer -> FDML1:FDML2 heterodimer
Location: cytosol
Where:
  FDML1:FDML2 heterodimer = complex of Homologues of FDML1, Ghost homologue of FDML2
  Homologues of FDML1 = any of LOC109849395, LOC109829873, LOC109842908

Step 2. Translocation of Hd3a:14-3-3 protein heterotetramer
Equation: Hd3a:GF14C heterotetramer -> Hd3a:GF14C heterotetramer
Location: cytosol
Where:
  Hd3a:GF14C heterotetramer = complex of 2 Ghost homologue of GF14C, 2 Homologues of Hd3a
  Homologues of Hd3a = any of LOC109828847, LOC109843390

Participating genes (5): LOC109828847, LOC109829873, LOC109842908, LOC109843390, LOC109849395